One subsystem of AGORA2 Staphylococcus xylosus DMB3 Bh1, a genome-scale metabolic model of Staphylococcus xylosus DMB3 Bh1, version 2.01: 32 reactions and 33 genes.

1. 1-Pyrroline-4-hydroxy-2-carboxylate aminohydrolase (decyclizing), EC 3.5.4.22
   1-Pyrroline-4-hydroxy-2-carboxylate + Water + proton ⇌ 2,5-Dioxopentanoate + Ammonium  (cytosol)
   Genes: g.245259.CDS.1693
   MetaNetX MNXR93752

2. acetylornithine transaminase, EC 2.6.1.11
   N(2)-acetyl-L-ornithine + 2-Oxoglutarate ⇌ 2-acetamido-5-oxopentanoate + L-glutamate  (cytosol)
   Genes: g.245259.CDS.768
   MetaNetX MNXR30610

3. ornithine transacetylase, EC 2.3.1.35
   N(2)-acetyl-L-ornithine + L-glutamate ⇌ N-acetyl-L-glutamate(2-) + Ornithine  (cytosol)
   Genes: g.245259.CDS.188
   MetaNetX MNXR32051

4. acetylglutamate kinase, EC 2.7.2.8
   N-acetyl-L-glutamate(2-) + ATP → N-acetyl-L-gamma-glutamyl phosphate(3-) + ADP  (cytosol)
   Genes: g.245259.CDS.809 or g.245259.CDS.809
   MetaNetX MNXR382

5. putative succinylornthine synthesis (hypothetical reaction)
   Ornithine + Succinate → Water + N2-Succinyl-L-ornithine  (cytosol)

6. ornithine cyclodeaminase, EC 4.3.1.12
   Ornithine → Ammonium + L-proline  (cytosol)
   Genes: g.245259.CDS.2439
   MetaNetX MNXR83536

7. L-ProlineNADP+ 5-oxidoreductase, EC 1.5.1.2
   Nicotinamide adenine dinucleotide phosphate + L-proline ⇌ 1-Pyrroline-5-carboxylate + 2 proton + Nicotinamide adenine dinucleotide phosphate - reduced  (cytosol)
   Genes: g.245259.CDS.1691
   MetaNetX MNXR7299

8. L-ProlineNAD+ 5-Oxidoreductase, EC 1.5.1.2, 1.5.99.8
   Nicotinamide adenine dinucleotide + L-proline → 1-Pyrroline-5-carboxylate + 2 proton + Nicotinamide adenine dinucleotide - reduced  (cytosol)
   Genes: g.245259.CDS.1691
   Rhea 14108; KEGG R01248; MetaNetX MNXR102303

9. Proline Dehydrogenase, EC 1.5.-.-, 1.5.99.8
   Flavin adenine dinucleotide oxidized + L-proline → 1-Pyrroline-5-carboxylate + Flavin adenine dinucleotide reduced + proton  (cytosol)
   Genes: g.245259.CDS.1151
   KEGG R10507; MetaNetX MNXR103187

10. ornithine transaminase, EC 2.6.1.13
   2-Oxoglutarate + Ornithine → L-Glutamate 5-semialdehyde + L-glutamate  (cytosol)
   Genes: g.245259.CDS.1057
   MetaNetX MNXR32050

11. Adenosylmethionine Decarboxylase, EC 4.1.1.50
   S-Adenosyl-L-methionine + proton → S-Adenosylmethioninamine + Carbon dioxide  (cytosol)
   Rhea 15984; KEGG R00178; MetaNetX MNXR95455

12. allophanate hydrolase, EC 3.5.1.54
   Allophanate + Water + 3 proton → 2 Carbon dioxide + 2 Ammonium  (cytosol)
   Genes: (g.245259.CDS.1581 or g.245259.CDS.1805) and (g.245259.CDS.1933 or g.245259.CDS.1535)
   MetaNetX MNXR81667

13. amidase, EC 3.5.1.4
   4-Guanidinobutanamide + Water → 4-Guanidinobutanoate + Ammonium  (cytosol)
   Genes: g.245259.CDS.927
   MetaNetX MNXR81677

14. amidase, EC 3.5.1.4
   Water + 2-Phenylacetamide → Ammonium + phenylacetate  (cytosol)
   Genes: g.245259.CDS.927
   MetaNetX MNXR81678

15. amidase, EC 3.5.1.4
   Acetamide + Water → Acetate + Ammonium  (cytosol)
   Genes: g.245259.CDS.927
   MetaNetX MNXR81680

16. amidase, EC 3.5.1.4
   Acrylamide + Water → acrylate + Ammonium  (cytosol)
   Genes: g.245259.CDS.927
   MetaNetX MNXR81681

17. arginine decarboxylase, EC 4.1.1.19
   L-arginine + proton → agmatinium(2+) + Carbon dioxide  (cytosol)
   Genes: g.245259.CDS.2503
   MetaNetX MNXR778

18. agmatinase, EC 3.5.3.11
   agmatinium(2+) + Water → Putrescine + Urea  (cytosol)
   Genes: g.245259.CDS.595
   MetaNetX MNXR558

19. urease, EC 3.5.1.5
   Water + 2 proton + Urea → Carbon dioxide + 2 Ammonium  (cytosol)
   Genes: (g.245259.CDS.270 and g.245259.CDS.359 and g.245259.CDS.10) or (g.245259.CDS.679 and g.245259.CDS.127 and g.245259.CDS.486 and g.245259.CDS.899)
   MetaNetX MNXR84402

20. Carbamate kinase
   ATP + Carbon dioxide + Ammonium → ADP + Carbamoyl phosphate + 2 proton  (cytosol)
   Genes: g.245259.CDS.2451

21. N-acetylornithine carbamoyltransferase, EC 2.1.3.9
   N(2)-acetyl-L-ornithine + Carbamoyl phosphate → N-Acetyl-L-citrulline + hydrogenphosphate  (cytosol)
   Genes: g.245259.CDS.1508
   MetaNetX MNXR8742

22. L-Erythro-4-Hydroxyglutamate:2-Oxoglutarate Aminotransferase, EC 2.6.1.1
   2-Oxoglutarate + erythro-4-hydroxy-L-glutamate(1-) → 4-hydroxy-2-oxoglutarate(2-) + L-glutamate  (cytosol)
   Genes: g.245259.CDS.2214 or g.245259.CDS.133
   MetaNetX MNXR33771

23. 2-dehydro-3-deoxy-phosphogluconate aldolase, EC 4.1.2.14
   4-hydroxy-2-oxoglutarate(2-) ⇌ glyoxylate + Pyruvate  (cytosol)
   Genes: ((g.245259.CDS.2469 or g.245259.CDS.297) and (g.245259.CDS.2469 or g.245259.CDS.297)) or (g.245259.CDS.2469 or g.245259.CDS.297)
   MetaNetX MNXR1487

24. gamma-glutamyl-gamma aminobutyric acid dehydrogenase, EC 1.2.1.-
   gamma-glutamyl-gamma-butyraldehyde + Water + Nicotinamide adenine dinucleotide phosphate ⇌ gamma-glutamyl-gamma aminobutyric acid + 2 proton + Nicotinamide adenine dinucleotide phosphate - reduced  (cytosol)
   Genes: g.245259.CDS.1090
   MetaNetX MNXR2598

25. Gamma-glutamyl-gamma aminobutyric acid dehydrogenase, NAD, EC 1.2.1.-
   gamma-glutamyl-gamma-butyraldehyde + Water + Nicotinamide adenine dinucleotide ⇌ gamma-glutamyl-gamma aminobutyric acid + 2 proton + Nicotinamide adenine dinucleotide - reduced  (cytosol)
   Genes: g.245259.CDS.1090
   MetaNetX MNXR85589

26. methylthioadenosine nucleosidase, EC 3.2.2.16
   5-Methylthioadenosine + Water → 5-Methylthio-D-ribose + Adenine  (cytosol)
   Genes: g.245259.CDS.1118 and g.245259.CDS.1118
   MetaNetX MNXR3638

27. Nitric Oxide Synthase (Intermediate Forming), EC 1.14.13.39
   L-arginine + proton + Nicotinamide adenine dinucleotide phosphate - reduced + O2 → Water + Nicotinamide adenine dinucleotide phosphate + N-(omega)-Hydroxyarginine  (cytosol)
   Genes: g.245259.CDS.709
   MetaNetX MNXR102006

28. N-(omega)-Hydroxyarginine,NADPH:oxygen oxidoreductase (nitric-oxide-forming), EC 1.14.13.165
   Nicotinamide adenine dinucleotide phosphate - reduced + 2 N-(omega)-Hydroxyarginine + 2 O2 → 2 L-citrulline + 2 Water + proton + Nicotinamide adenine dinucleotide phosphate + 2 Nitric oxide  (cytosol)
   Genes: g.245259.CDS.709
   MetaNetX MNXR79457

29. Proline dehydrogenase (trans-4-Hydroxy-L-proline), EC 1.5.99.8
   trans-4-hydroxy-L-proline + Flavin adenine dinucleotide oxidized ⇌ L-1-Pyrroline-3-hydroxy-5-carboxylate + Flavin adenine dinucleotide reduced + proton  (cytosol)
   Genes: g.245259.CDS.1151 or g.245259.CDS.340
   MetaNetX MNXR85051

30. Spermidine acetyltransferase, EC 2.3.1.57
   Acetyl-CoA + Spermidine → N(1)-acetylspermidinium(2+) + Coenzyme A + proton  (cytosol)
   Genes: g.245259.CDS.1226
   MetaNetX MNXR104491

31. Spermidine acetyltransferase (N8), EC 2.3.1.57, 2.6.1.29
   Acetyl-CoA + Spermidine → Coenzyme A + proton + N(8)-acetylspermidinium(2+)  (cytosol)
   Genes: g.245259.CDS.1226
   MetaNetX MNXR104492

32. N-succinyl-L-citrulline desuccinylase (spontaneous)
   Water + N-succinyl-L-citrulline → L-citrulline + proton + Succinate  (cytosol)

Subsystem: Arginine and proline metabolism